Organism: Panicum hallii
Source: MapMan bin assignment (PLAZA 5.0)

Non-photorespiratory (8):
Pahal.9G598700, Pahal.3G037900, Pahal.3G440066, Pahal.8G239000, Pahal.3G440033, Pahal.6G221500, Pahal.4G059700, Pahal.7G317600

Cysteine (6):
Pahal.3G201800, Pahal.3G504500, Pahal.5G178100, Pahal.5G435800, Pahal.9G567800, Pahal.9G615400

Glycine (4):
Pahal.3G408800 Pahal.5G072700 Pahal.5G396300 Pahal.8G159300

MapMan bin: Amino acid metabolism > biosynthesis > serine family
Identifier: 4.1.4
Parent bin: Amino acid metabolism > biosynthesis
Child terms with annotated genes: Amino acid metabolism > biosynthesis > serine family > non-photorespiratory serine (8); Amino acid metabolism > biosynthesis > serine family > cysteine (6); Amino acid metabolism > biosynthesis > serine family > glycine (4)
